A KEGG organism pathway
Organism: Amycolatopsis roodepoortensis (Prokaryotes > Bacteria > Actinomycetota > Amycolatopsis)
Genes are placed on KEGG's reference pathway by orthology. The organism may not use every step.

Reaction sequence 1
1) Acetyl-CoA + Oxaloacetate <=> Citrate. Citrate + CoA <=> Acetyl-CoA + H2O + Oxaloacetate (R00351, EC 2.3.3.1). Catalysed by citrate synthase: NQK81_29385, NQK81_29565.
2) Citrate <=> Isocitrate. Citrate <=> cis-Aconitate + H2O (R01325, EC 4.2.1.3). Catalysed by aconitate hydratase: NQK81_03760. Then: Isocitrate <=> cis-Aconitate + H2O (R01900, EC 4.2.1.3). Catalysed by aconitate hydratase: NQK81_03760. Alternatively: Citrate <=> Isocitrate (R01324, EC 4.2.1.3). Catalysed by aconitate hydratase: NQK81_03760.
3) Isocitrate => 2-Oxoglutarate. Isocitrate + NADP+ <=> Oxalosuccinate + NADPH + H+ (R01899, EC 1.1.1.42). Catalysed by isocitrate dehydrogenase: NQK81_18695. Then: Oxalosuccinate <=> 2-Oxoglutarate + CO2 (R00268, EC 1.1.1.42). Catalysed by isocitrate dehydrogenase: NQK81_18695. Alternatively: Isocitrate + NADP+ <=> 2-Oxoglutarate + CO2 + NADPH + H+ (R00267, EC 1.1.1.42). Catalysed by isocitrate dehydrogenase: NQK81_18695.
4) 2-Oxoglutarate + Enzyme N6-(lipoyl)lysine => [Dihydrolipoyllysine-residue succinyltransferase] S-succinyldihydrolipoyllysine. 2-Oxoglutarate + Thiamin diphosphate <=> 3-Carboxy-1-hydroxypropyl-ThPP + CO2 (R00621, EC 1.2.4.2). Catalysed by multifunctional 2-oxoglutarate metabolism enzyme: NQK81_32195. Then: 3-Carboxy-1-hydroxypropyl-ThPP + Enzyme N6-(lipoyl)lysine <=> [Dihydrolipoyllysine-residue succinyltransferase] S-succinyldihydrolipoyllysine + Thiamin diphosphate (R03316, EC 1.2.4.2). Catalysed by multifunctional 2-oxoglutarate metabolism enzyme: NQK81_32195. Alternatively: 2-Oxoglutarate + Enzyme N6-(lipoyl)lysine <=> [Dihydrolipoyllysine-residue succinyltransferase] S-succinyldihydrolipoyllysine + CO2 (R01700, EC 1.2.4.2). Catalysed by multifunctional 2-oxoglutarate metabolism enzyme: NQK81_32195.
5) [Dihydrolipoyllysine-residue succinyltransferase] S-succinyldihydrolipoyllysine <=> Succinyl-CoA + Enzyme N6-(dihydrolipoyl)lysine. Succinyl-CoA + Enzyme N6-(dihydrolipoyl)lysine <=> CoA + [Dihydrolipoyllysine-residue succinyltransferase] S-succinyldihydrolipoyllysine (R02570, EC 2.3.1.61). Catalysed by multifunctional 2-oxoglutarate metabolism enzyme: NQK81_32195.
6) Enzyme N6-(dihydrolipoyl)lysine <=> Enzyme N6-(lipoyl)lysine. Enzyme N6-(dihydrolipoyl)lysine + NAD+ <=> Enzyme N6-(lipoyl)lysine + NADH + H+ (R07618, EC 1.8.1.4). Catalysed by dihydrolipoyl dehydrogenase: lpdA (NQK81_14050), lpdA (NQK81_37940).
- Alternative to steps 4-5: 2-Oxoglutarate <=> Succinyl-CoA. 2 Reduced ferredoxin + Succinyl-CoA + CO2 + 2 H+ <=> 2 Oxidized ferredoxin + 2-Oxoglutarate + CoA (R01197, EC 1.2.7.11, 1.2.7.3). Catalysed by 2-oxoglutarate/2-oxoacid ferredoxin oxidoreductase subunit alpha: NQK81_20085; 2-oxoglutarate/2-oxoacid ferredoxin oxidoreductase subunit beta: NQK81_20090.
7) Succinyl-CoA <=> Succinate. ATP + Succinate + CoA <=> ADP + Orthophosphate + Succinyl-CoA (R00405, EC 6.2.1.5). Catalysed by succinyl-CoA synthetase alpha subunit: sucD (NQK81_18890), sucD (NQK81_44185); succinyl-CoA synthetase beta subunit: sucC (NQK81_18895), sucC (NQK81_44190).
8) Succinate <=> Fumarate. Quinone + Succinate <=> Hydroquinone + Fumarate (R02164, EC 1.3.5.1). Catalysed by succinate dehydrogenase flavoprotein subunit: NQK81_10650, sdhA (NQK81_18605); succinate dehydrogenase iron-sulfur subunit: NQK81_10645, NQK81_18610; succinate dehydrogenase cytochrome b subunit: sdhC (NQK81_18595); succinate dehydrogenase membrane anchor subunit: NQK81_18600.
9) Fumarate <=> (S)-Malate. (S)-Malate <=> Fumarate + H2O (R01082, EC 4.2.1.2). Catalysed by fumarate hydratase, class I: NQK81_09605; fumarate hydratase, class II: NQK81_31600.
10) (S)-Malate <=> Oxaloacetate. (S)-Malate + NAD+ <=> Oxaloacetate + NADH + H+ (R00342, EC 1.1.1.37). Catalysed by malate dehydrogenase: NQK81_00370.

Reaction sequence 2
1) Pyruvate + Thiamin diphosphate => 2-(alpha-Hydroxyethyl)thiamine diphosphate. Pyruvate + Thiamin diphosphate <=> 2-(alpha-Hydroxyethyl)thiamine diphosphate + CO2 (R00014, EC 1.2.4.1). Catalysed by pyruvate dehydrogenase E1 component: aceE (NQK81_37730).
2) 2-(alpha-Hydroxyethyl)thiamine diphosphate + Enzyme N6-(lipoyl)lysine <=> [Dihydrolipoyllysine-residue acetyltransferase] S-acetyldihydrolipoyllysine + Thiamin diphosphate (R03270, EC 1.2.4.1). Catalysed by pyruvate dehydrogenase E1 component: aceE.
3) [Dihydrolipoyllysine-residue acetyltransferase] S-acetyldihydrolipoyllysine <=> Acetyl-CoA + Enzyme N6-(dihydrolipoyl)lysine. Acetyl-CoA + Enzyme N6-(dihydrolipoyl)lysine <=> CoA + [Dihydrolipoyllysine-residue acetyltransferase] S-acetyldihydrolipoyllysine (R02569, EC 2.3.1.12). Catalysed by pyruvate dehydrogenase E2 component (dihydrolipoyllysine-residue acetyltransferase): sucB (NQK81_37935).
- Alternative to steps 1-3: Pyruvate => Acetyl-CoA. Pyruvate + CoA + NAD+ <=> Acetyl-CoA + CO2 + NADH + H+ (R00209, EC 1.2.1.104). Catalysed by pyruvate dehydrogenase E1 component: aceE; dihydrolipoyl dehydrogenase: lpdA; pyruvate dehydrogenase E2 component (dihydrolipoyllysine-residue acetyltransferase): sucB. Alternatively: 2 Reduced ferredoxin + Acetyl-CoA + CO2 + 2 H+ <=> 2 Oxidized ferredoxin + Pyruvate + CoA (R01196, EC 1.2.7.11). Catalysed by 2-oxoglutarate/2-oxoacid ferredoxin oxidoreductase subunit alpha: NQK81_20085; 2-oxoglutarate/2-oxoacid ferredoxin oxidoreductase subunit beta: NQK81_20090.
4) Enzyme N6-(dihydrolipoyl)lysine <=> Enzyme N6-(lipoyl)lysine. Reaction R07618 (lpdA), as in step 6 of reaction sequence 1.

Further reactions
- Oxaloacetate => Phosphoenolpyruvate. GTP + Oxaloacetate <=> GDP + Phosphoenolpyruvate + CO2 (R00431, EC 4.1.1.32). Catalysed by phosphoenolpyruvate carboxykinase (GTP): NQK81_25025.
- Oxaloacetate => Phosphoenolpyruvate. ITP + Oxaloacetate <=> IDP + Phosphoenolpyruvate + CO2 (R00726, EC 4.1.1.32). Catalysed by phosphoenolpyruvate carboxykinase (GTP): NQK81_25025.
- Pyruvate => Oxaloacetate. ATP + Pyruvate + HCO3- <=> ADP + Orthophosphate + Oxaloacetate (R00344, EC 6.4.1.1). Catalysed by pyruvate carboxylase: NQK81_36125.

Compounds on the reference map, across all species
Pyruvate; Acetyl-CoA; 2-Oxoglutarate; Oxaloacetate; Succinate; Thiamin diphosphate; Phosphoenolpyruvate; Succinyl-CoA; Fumarate; (S)-Malate; Citrate; Isocitrate; cis-Aconitate; 2-(alpha-Hydroxyethyl)thiamine diphosphate; Oxalosuccinate; 3-Carboxy-1-hydroxypropyl-ThPP; Enzyme N6-(lipoyl)lysine; Enzyme N6-(dihydrolipoyl)lysine; [Dihydrolipoyllysine-residue succinyltransferase] S-succinyldihydrolipoyllysine; [Dihydrolipoyllysine-residue acetyltransferase] S-acetyldihydrolipoyllysine

This pathway is Citrate cycle (TCA cycle) - Amycolatopsis roodepoortensis.
KEGG pathway aroo00020
Class: Metabolism > Carbohydrate metabolism

The citrate cycle (TCA cycle, Krebs cycle) is an important aerobic pathway for the final steps of the oxidation of carbohydrates and fatty acids. The cycle starts with acetyl-CoA, the activated form of acetate, derived from glycolysis and pyruvate oxidation for carbohydrates and from beta oxidation of fatty acids. The two-carbon acetyl group in acetyl-CoA is transferred to the four-carbon compound of oxaloacetate to form the six-carbon compound of citrate. In a series of reactions two carbons in citrate are oxidized to CO2 and the reaction pathway supplies NADH for use in the oxidative phosphorylation and other metabolic processes. The pathway also supplies important precursor metabolites including 2-oxoglutarate. At the end of the cycle the remaining four-carbon part is transformed back to oxaloacetate. According to the genome sequence data, many organisms seem to lack genes for the full cycle, but contain genes for specific segments.

Modules complete in this genome
- Citrate cycle, first carbon oxidation, oxaloacetate => 2-oxoglutarate (M00010)
- Citrate cycle, second carbon oxidation, 2-oxoglutarate => oxaloacetate (M00011)
- Gluconeogenesis, oxaloacetate => fructose-6P (M00003)
- Citrate cycle (TCA cycle, Krebs cycle) (M00009)
- Pyruvate oxidation, pyruvate => acetyl-CoA (M00307)

Related pathways
- Glycolysis / Gluconeogenesis; Ascorbate and aldarate metabolism; Fatty acid biosynthesis; Fatty acid degradation; Oxidative phosphorylation; Arginine biosynthesis; Alanine, aspartate and glutamate metabolism; Valine, leucine and isoleucine degradation; Tyrosine metabolism; D-Amino acid metabolism; Glyoxylate and dicarboxylate metabolism
